IMP biosynthesis via salvage pathway in Pseudoalteromonas phenolica

Class: Purine metabolism. Proteins placed by automatic annotation (unreviewed entries).

Sub-pathway: IMP from inosine
Step 1 of 1: inosine kinase (EC 2.7.1.73). Genes: gsk (PP2015_756, A0A0S2JYW0)
  inosine + ATP = IMP + ADP + H(+) [RHEA:21140]
  guanosine + ATP = GMP + ADP + H(+) [RHEA:27710]
